# Fatty acid degradation - Thermoactinomyces vulgaris
KEGG pathway tvu00071
Organism: Thermoactinomyces vulgaris (Prokaryotes > Bacteria > Bacilli > Thermoactinomyces)
Derived from the reference map by orthology, which does not show that the pathway is active here.
Class: Metabolism > Lipid metabolism

beta-Oxidation (module M00087, partly present)
(1) Palmitoyl-CoA => trans-Hexadec-2-enoyl-CoA. Reaction R01279. No gene is listed for this step.
(2) trans-Hexadec-2-enoyl-CoA <=> (S)-3-Hydroxyhexadecanoyl-CoA. (S)-3-Hydroxyhexadecanoyl-CoA <=> trans-Hexadec-2-enoyl-CoA + H2O (R04738, EC 4.2.1.17). Catalysed by enoyl-CoA hydratase: AB849_007140.
(3) (S)-3-Hydroxyhexadecanoyl-CoA <=> 3-Oxopalmitoyl-CoA. (S)-3-Hydroxyhexadecanoyl-CoA + NAD+ <=> 3-Oxopalmitoyl-CoA + NADH + H+ (R04737, EC 1.1.1.35). Catalysed by 3-hydroxyacyl-CoA dehydrogenase: AB849_006440.
(4) 3-Oxopalmitoyl-CoA <=> Tetradecanoyl-CoA + Acetyl-CoA. Tetradecanoyl-CoA + Acetyl-CoA <=> CoA + 3-Oxopalmitoyl-CoA (R03991, EC 2.3.1.16). Catalysed by acetyl-CoA acyltransferase: AB849_000050, AB849_006445, AB849_011555.
(5) Tetradecanoyl-CoA => trans-Tetradec-2-enoyl-CoA. Reaction R03990. No gene is listed for this step.
(6) trans-Tetradec-2-enoyl-CoA <=> (S)-3-Hydroxytetradecanoyl-CoA. (S)-3-Hydroxytetradecanoyl-CoA <=> trans-Tetradec-2-enoyl-CoA + H2O (R04740, EC 4.2.1.17). Catalysed by enoyl-CoA hydratase: AB849_007140.
(7) (S)-3-Hydroxytetradecanoyl-CoA <=> 3-Oxotetradecanoyl-CoA. (S)-3-Hydroxytetradecanoyl-CoA + NAD+ <=> 3-Oxotetradecanoyl-CoA + NADH (R04739, EC 1.1.1.35). Catalysed by 3-hydroxyacyl-CoA dehydrogenase: AB849_006440.
(8) 3-Oxotetradecanoyl-CoA <=> Lauroyl-CoA + Acetyl-CoA. Lauroyl-CoA + Acetyl-CoA <=> CoA + 3-Oxotetradecanoyl-CoA (R03858, EC 2.3.1.16). Catalysed by acetyl-CoA acyltransferase: AB849_000050, AB849_006445, AB849_011555.
(9) Lauroyl-CoA => 2-trans-Dodecenoyl-CoA. Reaction R03857. No gene is listed for this step.
(10) 2-trans-Dodecenoyl-CoA <=> (S)-3-Hydroxydodecanoyl-CoA. (S)-3-Hydroxydodecanoyl-CoA <=> 2-trans-Dodecenoyl-CoA + H2O (R04170, EC 4.2.1.17). Catalysed by enoyl-CoA hydratase: AB849_007140.
(11) (S)-3-Hydroxydodecanoyl-CoA <=> 3-Oxododecanoyl-CoA. (S)-3-Hydroxydodecanoyl-CoA + NAD+ <=> 3-Oxododecanoyl-CoA + NADH + H+ (R04741, EC 1.1.1.35). Catalysed by 3-hydroxyacyl-CoA dehydrogenase: AB849_006440.
(12) 3-Oxododecanoyl-CoA <=> Decanoyl-CoA + Acetyl-CoA. Decanoyl-CoA + Acetyl-CoA <=> CoA + 3-Oxododecanoyl-CoA (R04742, EC 2.3.1.16). Catalysed by acetyl-CoA acyltransferase: AB849_000050, AB849_006445, AB849_011555.
(13) Decanoyl-CoA => trans-Dec-2-enoyl-CoA. Reaction R04754. No gene is listed for this step.
(14) trans-Dec-2-enoyl-CoA <=> (S)-Hydroxydecanoyl-CoA. (S)-Hydroxydecanoyl-CoA <=> trans-Dec-2-enoyl-CoA + H2O (R04744, EC 4.2.1.17). Catalysed by enoyl-CoA hydratase: AB849_007140.
(15) (S)-Hydroxydecanoyl-CoA <=> 3-Oxodecanoyl-CoA. (S)-Hydroxydecanoyl-CoA + NAD+ <=> 3-Oxodecanoyl-CoA + NADH + H+ (R04743, EC 1.1.1.35). Catalysed by 3-hydroxyacyl-CoA dehydrogenase: AB849_006440.
(16) 3-Oxodecanoyl-CoA <=> Octanoyl-CoA + Acetyl-CoA. Octanoyl-CoA + Acetyl-CoA <=> CoA + 3-Oxodecanoyl-CoA (R03778, EC 2.3.1.16). Catalysed by acetyl-CoA acyltransferase: AB849_000050, AB849_006445, AB849_011555.
(17) Octanoyl-CoA => trans-Oct-2-enoyl-CoA. Reaction R03777. No gene is listed for this step.
(18) trans-Oct-2-enoyl-CoA <=> (S)-3-Hydroxyoctanoyl-CoA. (S)-3-Hydroxyoctanoyl-CoA <=> trans-Oct-2-enoyl-CoA + H2O (R04746, EC 4.2.1.17). Catalysed by enoyl-CoA hydratase: AB849_007140.
(19) (S)-3-Hydroxyoctanoyl-CoA <=> 3-Oxooctanoyl-CoA. (S)-3-Hydroxyoctanoyl-CoA + NAD+ <=> 3-Oxooctanoyl-CoA + NADH + H+ (R04745, EC 1.1.1.35). Catalysed by 3-hydroxyacyl-CoA dehydrogenase: AB849_006440.
(20) 3-Oxooctanoyl-CoA <=> Hexanoyl-CoA + Acetyl-CoA. Hexanoyl-CoA + Acetyl-CoA <=> CoA + 3-Oxooctanoyl-CoA (R04747, EC 2.3.1.16). Catalysed by acetyl-CoA acyltransferase: AB849_000050, AB849_006445, AB849_011555.
(21) Hexanoyl-CoA => trans-Hex-2-enoyl-CoA. Hexanoyl-CoA + FAD <=> trans-Hex-2-enoyl-CoA + FADH2 (R04751, EC 1.3.8.1). Catalysed by butyryl-CoA dehydrogenase: AB849_005190.
(22) trans-Hex-2-enoyl-CoA <=> (S)-Hydroxyhexanoyl-CoA. (S)-Hydroxyhexanoyl-CoA <=> trans-Hex-2-enoyl-CoA + H2O (R04749, EC 4.2.1.17). Catalysed by enoyl-CoA hydratase: AB849_007140.
(23) (S)-Hydroxyhexanoyl-CoA <=> 3-Oxohexanoyl-CoA. (S)-Hydroxyhexanoyl-CoA + NAD+ <=> 3-Oxohexanoyl-CoA + NADH + H+ (R04748, EC 1.1.1.35). Catalysed by 3-hydroxyacyl-CoA dehydrogenase: AB849_006440.
(24) 3-Oxohexanoyl-CoA <=> Butanoyl-CoA + Acetyl-CoA. Acetyl-CoA + Butanoyl-CoA <=> CoA + 3-Oxohexanoyl-CoA (R01177, EC 2.3.1.16, 2.3.1.9). Catalysed by acetyl-CoA C-acetyltransferase: AB849_005175; acetyl-CoA acyltransferase: AB849_000050, AB849_006445, AB849_011555.
(25) Butanoyl-CoA => Crotonoyl-CoA. Butanoyl-CoA + FAD <=> FADH2 + Crotonoyl-CoA (R01175, EC 1.3.8.1). Catalysed by butyryl-CoA dehydrogenase: AB849_005190.
(26) Crotonoyl-CoA <=> (S)-3-Hydroxybutanoyl-CoA. (S)-3-Hydroxybutanoyl-CoA <=> Crotonoyl-CoA + H2O (R03026, EC 4.2.1.17). Catalysed by enoyl-CoA hydratase: AB849_007140.
(27) (S)-3-Hydroxybutanoyl-CoA <=> Acetoacetyl-CoA. (S)-3-Hydroxybutanoyl-CoA + NAD+ <=> Acetoacetyl-CoA + NADH + H+ (R01975, EC 1.1.1.35). Catalysed by 3-hydroxyacyl-CoA dehydrogenase: AB849_006440.
(28) Acetoacetyl-CoA <=> Acetyl-CoA. 2 Acetyl-CoA <=> CoA + Acetoacetyl-CoA (R00238, EC 2.3.1.16, 2.3.1.9). Catalysed by acetyl-CoA C-acetyltransferase: AB849_005175; acetyl-CoA acyltransferase: AB849_000050, AB849_006445, AB849_011555.

Further reactions
Hexadecanoic acid <=> Palmitoyl-CoA. ATP + Hexadecanoic acid + CoA <=> AMP + Palmitoyl-CoA + Diphosphate (R01280, EC 6.2.1.3). Catalysed by long-chain-fatty-acid---CoA ligase: AB849_000360, AB849_000800, AB849_011565.
Aldehyde <=> Fatty acid. Aldehyde + NAD+ + H2O <=> Fatty acid + NADH + H+ (R00631, EC 1.2.1.3). Catalysed by aldehyde dehydrogenase (NAD+): AB849_008150.

Modules complete in this genome
beta-Oxidation, acyl-CoA synthesis (M00086)
